Organism: Diacronema lutheri. Proteins placed by automatic annotation (unreviewed entries).

Sub-pathway: D-glucuronate from myo-inositol
Step 1 of 1: inositol oxygenase (EC 1.13.99.1). Genes: KFE25_010003 (A0A8J5XSH6)
  myo-inositol + O2 = D-glucuronate + H2O + H(+) [RHEA:23696]

Pathway: myo-inositol degradation into D-glucuronate (polyol metabolism) in Diacronema lutheri.
